Organism: Thermoflavimicrobium dichotomicum. Proteins placed by automatic annotation (unreviewed entries).

Sub-pathway: cob(II)yrinate a,c-diamide from sirohydrochlorin (anaerobic route)
Step 6 of 10: cobalt-precorrin-5B (C(1))-methyltransferase (EC 2.1.1.195). Genes: cbiD (SAMN05421852_10611, A0A1I3PL44)
  Co-precorrin-5B + S-adenosyl-L-methionine = Co-precorrin-6A + S-adenosyl-L-homocysteine [RHEA:26285]
Step 10 of 10: cobyrinate a,c-diamide synthase (glutamine-hydrolyzing) (EC 6.3.5.11). Genes: cbiA (SAMN05421852_10616, A0A1I3PLH4)
  cob(II)yrinate + 2 L-glutamine + 2 ATP + 2 H2O = cob(II)yrinate a,c diamide + 2 L-glutamate + 2 ADP + 2 phosphate + 2 H(+) [RHEA:26289]

Sub-pathway: adenosylcobalamin from cob(II)yrinate a,c-diamide
Step 2 of 7: corrinoid adenosyltransferase (EC 2.5.1.17). Genes: SAMN05421852_11062 (A0A1I3RIR3)
  2 cob(II)yrinate a,c diamide + reduced [electron-transfer flavoprotein] + 2 ATP = 2 adenosylcob(III)yrinate a,c-diamide + 2 triphosphate + oxidized [electron-transfer flavoprotein] + 3 H(+) [RHEA:11528]
  2 cob(II)alamin + reduced [electron-transfer flavoprotein] + 2 ATP = 2 adenosylcob(III)alamin + 2 triphosphate + oxidized [electron-transfer flavoprotein] + 3 H(+) [RHEA:28671]
Step 5 of 7: adenosylcobinamide-phosphate guanylyltransferase (EC 2.7.7.62); adenosylcobinamide kinase (EC 2.7.1.156). Genes: SAMN05421852_10373 (A0A1I3MIH3)
  adenosylcob(III)inamide phosphate + GTP + H(+) = adenosylcob(III)inamide-GDP + diphosphate [RHEA:22712]
  adenosylcob(III)inamide + ATP = adenosylcob(III)inamide phosphate + ADP + H(+) [RHEA:15769]
  adenosylcob(III)inamide + GTP = adenosylcob(III)inamide phosphate + GDP + H(+) [RHEA:15765]
Step 7 of 7: adenosylcobinamide-GDP ribazoletransferase (EC 2.7.8.26). Genes: cobS (SAMN05421852_10374, A0A1I3MHV4)
  alpha-ribazole 5'-phosphate + adenosylcob(III)inamide-GDP = adenosylcob(III)alamin 5'-phosphate + GMP + H(+) [RHEA:23560]
  alpha-ribazole + adenosylcob(III)inamide-GDP = adenosylcob(III)alamin + GMP + H(+) [RHEA:16049]

Not placed at a step:
Member: threonine-phosphate decarboxylase (EC 4.1.1.81). Genes: SAMN05421852_10372 (A0A1I3MHI9)
  O-phospho-L-threonine + H(+) = (R)-1-aminopropan-2-yl phosphate + CO2 [RHEA:11492]
Other members. Genes: cobD (SAMN05421852_10377, A0A1I3MIX5), SAMN05421852_1069 (A0A1I3PKD9), SAMN05421852_10612 (A0A1I3PKQ6), SAMN05421852_10613 (A0A1I3PKQ9), SAMN05421852_10610 (A0A1I3PKX6), cobQ (SAMN05421852_10618, A0A1I3PL94), SAMN05421852_10614 (A0A1I3PLB5), SAMN05421852_1067 (A0A1I3PLK6)

Pathway: adenosylcobalamin biosynthesis (cofactor biosynthesis) in Thermoflavimicrobium dichotomicum.
